Lipoprotein biosynthesis (signal peptide cleavage) in Actinomyces glycerinitolerans

Class: Protein modification. Proteins placed by automatic annotation (unreviewed entries).

Other members. Genes: lspA (ACGLYG10_2728, A0A1M4S399)
